Selenocysteinyl-tRNA(Sec) biosynthesis in Seriola lalandi dorsalis

Class: Aminoacyl-tRNA biosynthesis. Proteins placed by automatic annotation (unreviewed entries).

Sub-pathway: selenocysteinyl-tRNA(Sec) from L-seryl-tRNA(Sec) (archaeal/eukaryal route)
Step 2 of 2: O-phospho-L-seryl-tRNA(Sec):L-selenocysteinyl-tRNA synthase (EC 2.9.1.2). Genes: ENSSLDG00000004914.1 (A0A3B4WTI5)
  O-phospho-L-seryl-tRNA(Sec) + selenophosphate + H2O = L-selenocysteinyl-tRNA(Sec) + 2 phosphate [RHEA:25041]
